Organism: Leersia perrieri
Source: PlantRegMap
Method: promoter motif matches that lie in conserved elements or pass the FunTFBS conservation filter

Targets with a functional binding site (FunTFBS) (11):
LPERR01G10400, LPERR01G34560, LPERR02G31090, LPERR03G00370, LPERR04G03170, LPERR04G20210, LPERR05G00070, LPERR08G18490, LPERR08G20520, LPERR10G13230, LPERR11G20100

Targets with a motif in a conserved element (28):
LPERR12G03090, LPERR05G00490, LPERR01G12650, LPERR11G03930, LPERR02G31140, LPERR04G08830, LPERR10G07170, LPERR03G00950, LPERR01G12440, LPERR05G16710, LPERR01G01640, LPERR07G13670, LPERR04G16840, EPlLPEG00000001045, LPERR12G11050, LPERR09G10040, LPERR02G12440, LPERR04G17670, LPERR03G33880, LPERR07G23090, LPERR12G05120, LPERR05G03410, LPERR09G08850, LPERR03G21790, LPERR02G14670,
LPERR01G00730, LPERR04G09360, EPlLPEG00000001486

Regulon: LPERR02G20990 targets
